One subsystem of Psychrobacter_glaciei_A27_bc71_testmultiplegenomes (TheMEMOLab/SalmonMicrobialGenomeAtlas_SMGA), a genome-scale metabolic model of Psychrobacter glaciei: 6 reactions and 6 genes.
The model file names no subsystems; reactions are grouped by the subsystem or pathway that their identifiers have in BiGG, VMH, KEGG or MetaCyc, so a group may be only a fragment of its pathway.

1. S Formylglutathione hydrolase, EC 3.1.2.12
   H2O + S-Formylglutathione <-> H+ + Reduced glutathione + Formate  (cytosol)
   Genes: Psychrobacter_glaciei_A27_bc71__testmultiplegenomes.RAST.CDS.2615

2. S hydroxymethylglutathione synthase, EC 4.4.1.22
   Reduced glutathione + Formaldehyde <-> Hydroxymethylglutathione  (cytosol)
   Genes: unknown gene

3. S hydroxymethylglutathione dehydrogenase, EC 1.-.-.-, 1.1.1.284
   Nicotinamide adenine dinucleotide + Hydroxymethylglutathione <-> H+ + Nicotinamide adenine dinucleotide - reduced + S-Formylglutathione  (cytosol)
   Genes: Psychrobacter_glaciei_A27_bc71__testmultiplegenomes.RAST.CDS.2542

4. ATP D fructose 6 phosphate 1 phosphotransferase, EC 2.7.1.11
   ATP + D-Fructose 6-phosphate -> H+ + ADP + D-Fructose 1,6-bisphosphate  (cytosol)
   Genes: unknown gene

5. D Fructose 1 6 bisphosphate 1 phosphohydrolase, EC 3.1.3.11
   H2O + D-Fructose 1,6-bisphosphate -> Phosphate + D-Fructose 6-phosphate  (cytosol)
   Genes: Psychrobacter_glaciei_A27_bc71__testmultiplegenomes.RAST.CDS.904 or Psychrobacter_glaciei_A27_bc71__testmultiplegenomes.RAST.CDS.905

6. D fructose 1 6 bisphosphate D glyceraldehyde 3 phosphate lyase glycerone phosphate forming, EC 4.1.2.13
   D-Fructose 1,6-bisphosphate <-> Dihydroxyacetone phosphate + Glyceraldehyde 3-phosphate  (cytosol)
   Genes: Psychrobacter_glaciei_A27_bc71__testmultiplegenomes.RAST.CDS.1127 or Psychrobacter_glaciei_A27_bc71__testmultiplegenomes.RAST.CDS.280

Subsystem: Methane metabolism